Organism: Micromonas commoda
Source: MapMan bin assignment (PLAZA 5.0)

Genes assigned to this bin (1):
- MCO01G707

MapMan bin: Protein homeostasis > ubiquitin-proteasome system > ubiquitin-fold protein conjugation > ubiquitin conjugation (ubiquitylation) > polyubiquitination > Ubc13-Uev1 conjugating E2 complex > component Uev1
Identifier: 19.2.2.1.5.1.2
Parent bin: Protein homeostasis > ubiquitin-proteasome system > ubiquitin-fold protein conjugation > ubiquitin conjugation (ubiquitylation) > polyubiquitination > Ubc13-Uev1 conjugating E2 complex
